Organism: Oryza alta
Source: MapMan bin assignment (PLAZA 5.0)

Genes assigned to this bin (2):
- GWHGAZTO039826
- GWHGAZTO088586

MapMan bin: Cellular respiration > oxidative phosphorylation > ATP synthase complex > peripheral MF1 subcomplex > subunit delta/OSCP
Identifier: 2.4.6.2.4
Parent bin: Cellular respiration > oxidative phosphorylation > ATP synthase complex > peripheral MF1 subcomplex
